DNA replication in Trifolium subterraneum

Class: Genetic information processing. Proteins placed by automatic annotation (unreviewed entries).

Member: ribonucleoside-diphosphate reductase (EC 1.17.4.1). Genes: TSUD_78010 (A0A2Z6LS58)
  a 2'-deoxyribonucleoside 5'-diphosphate + [thioredoxin]-disulfide + H2O = a ribonucleoside 5'-diphosphate + [thioredoxin]-dithiol [RHEA:23252]
